D-ribose degradation in Pseudonocardia alni

Class: Carbohydrate metabolism. Proteins placed by automatic annotation (unreviewed entries).

Sub-pathway: D-ribose 5-phosphate from beta-D-ribopyranose
Step 2 of 2: ribokinase (EC 2.7.1.15). Genes: rbsK (HDA37_004888, A0A852W6N8)
  D-ribose + ATP = D-ribose 5-phosphate + ADP + H(+) [RHEA:13697]
